IMP biosynthesis via salvage pathway in Ruminococcus champanellensis 18P13 = JCM 17042

Class: Purine metabolism. Proteins placed by automatic annotation (unreviewed entries).

Sub-pathway: IMP from hypoxanthine
Step 1 of 1: hypoxanthine phosphoribosyltransferase (EC 2.4.2.8). Genes: RUM_16250 (D4LDL5)
  IMP + diphosphate = hypoxanthine + 5-phospho-alpha-D-ribose 1-diphosphate [RHEA:17973]
  GMP + diphosphate = guanine + 5-phospho-alpha-D-ribose 1-diphosphate [RHEA:25424]
